Nucleotide metabolism > purines > catabolism > NSH1-NSH2 nucleoside hydrolase heterodimer > component NSH1
Cardamine hirsuta, MapMan bin assignment (PLAZA 5.0)

Identifier: 6.1.5.3.1
Parent bin: Nucleotide metabolism > purines > catabolism > NSH1-NSH2 nucleoside hydrolase heterodimer

Genes assigned to this bin (1):
- CARHR130600
